L-tryptophan biosynthesis in Vibrio galatheae

Class: Amino-acid biosynthesis. Proteins placed by automatic annotation (unreviewed entries).

Sub-pathway: L-tryptophan from chorismate
Step 1 of 5: anthranilate synthase (EC 4.1.3.27). Genes: TW81_02435 (A0A0F4NPU9)
  chorismate + L-glutamine = anthranilate + pyruvate + L-glutamate + H(+) [RHEA:21732]
Step 2 of 5: anthranilate phosphoribosyltransferase (EC 2.4.2.18). Genes: trpD (TW81_02425, A0A0F4NRZ4)
  N-(5-phospho-beta-D-ribosyl)anthranilate + diphosphate = 5-phospho-alpha-D-ribose 1-diphosphate + anthranilate [RHEA:11768]
Step 4 of 5: indole-3-glycerol-phosphate synthase (EC 4.1.1.48); phosphoribosylanthranilate isomerase (EC 5.3.1.24). Genes: trpC (TW81_02420, A0A0F4NNX4)
  1-(2-carboxyphenylamino)-1-deoxy-D-ribulose 5-phosphate + H(+) = (1S,2R)-1-C-(indol-3-yl)glycerol 3-phosphate + CO2 + H2O [RHEA:23476]
  N-(5-phospho-beta-D-ribosyl)anthranilate = 1-(2-carboxyphenylamino)-1-deoxy-D-ribulose 5-phosphate [RHEA:21540]
Step 5 of 5: tryptophan synthase (EC 4.2.1.20). Genes: trpB (TW81_02415, A0A0F4NPP2), trpA (TW81_02410, A0A0F4NPU5)
  (1S,2R)-1-C-(indol-3-yl)glycerol 3-phosphate + L-serine = D-glyceraldehyde 3-phosphate + L-tryptophan + H2O [RHEA:10532]
